GMP biosynthesis in Pseudonocardia hierapolitana

Class: Purine metabolism. Proteins placed by automatic annotation (unreviewed entries).

Sub-pathway: GMP from XMP (L-Gln route)
Step 1 of 1: GMP synthase (glutamine-hydrolyzing) (EC 6.3.5.2). Genes: guaA (FHX44_114329, A0A561SUA6)
  XMP + L-glutamine + ATP + H2O = GMP + L-glutamate + AMP + diphosphate + 2 H(+) [RHEA:11680]
